# Phenylalanine, tyrosine and tryptophan biosynthesis - Roseomonas sp. FDAARGOS_362
KEGG pathway ros00400
Organism: Roseomonas sp. FDAARGOS_362 (Prokaryotes > Bacteria > Alphaproteobacteria > Roseomonas)
Projected from a reference pathway through KEGG orthologs, so not all of it need apply to this organism.
Class: Metabolism > Amino acid metabolism

Shikimate pathway, phosphoenolpyruvate + erythrose-4P => chorismate (module M00022, complete in this genome):
1. Phosphoenolpyruvate + D-Erythrose 4-phosphate => 2-Dehydro-3-deoxy-D-arabino-heptonate 7-phosphate. Phosphoenolpyruvate + D-Erythrose 4-phosphate + H2O <=> 2-Dehydro-3-deoxy-D-arabino-heptonate 7-phosphate + Orthophosphate (R01826, EC 2.5.1.54). Catalysed by 3-deoxy-7-phosphoheptulonate synthase: CTJ15_05295.
2. 2-Dehydro-3-deoxy-D-arabino-heptonate 7-phosphate => 3-Dehydroquinate. 2-Dehydro-3-deoxy-D-arabino-heptonate 7-phosphate <=> 3-Dehydroquinate + Orthophosphate (R03083, EC 4.2.3.4). Catalysed by shikimate kinase / 3-dehydroquinate synthase: CTJ15_04980.
3. 3-Dehydroquinate <=> 3-Dehydroshikimate. 3-Dehydroquinate <=> 3-Dehydroshikimate + H2O (R03084, EC 4.2.1.10). Catalysed by 3-dehydroquinate dehydratase II: aroQ (CTJ15_06195), aroQ (CTJ15_17235).
4. 3-Dehydroshikimate <=> Shikimate. Shikimate + NADP+ <=> 3-Dehydroshikimate + NADPH + H+ (R02413, EC 1.1.1.25). Catalysed by shikimate dehydrogenase: CTJ15_15980, CTJ15_19930.
5. Shikimate => Shikimate 3-phosphate. ATP + Shikimate <=> ADP + Shikimate 3-phosphate (R02412, EC 2.7.1.71). Catalysed by shikimate kinase / 3-dehydroquinate synthase: CTJ15_04980.
6. Shikimate 3-phosphate <=> 5-O-(1-Carboxyvinyl)-3-phosphoshikimate. Phosphoenolpyruvate + Shikimate 3-phosphate <=> Orthophosphate + 5-O-(1-Carboxyvinyl)-3-phosphoshikimate (R03460, EC 2.5.1.19). Catalysed by 3-phosphoshikimate 1-carboxyvinyltransferase: CTJ15_15545, CTJ15_20150.
7. 5-O-(1-Carboxyvinyl)-3-phosphoshikimate => Chorismate. 5-O-(1-Carboxyvinyl)-3-phosphoshikimate <=> Chorismate + Orthophosphate (R01714, EC 4.2.3.5). Catalysed by chorismate synthase: CTJ15_10115.

Tryptophan biosynthesis, chorismate => tryptophan (module M00023, complete in this genome):
1. Chorismate => Anthranilate. Chorismate + Ammonia <=> Anthranilate + Pyruvate + H2O (R00985, EC 4.1.3.27). Catalysed by anthranilate synthase: CTJ15_20600. Alternatively: Chorismate + L-Glutamine <=> Anthranilate + Pyruvate + L-Glutamate (R00986, EC 4.1.3.27). Catalysed by anthranilate synthase: CTJ15_20600.
2. Anthranilate <=> N-(5-Phospho-D-ribosyl)anthranilate. N-(5-Phospho-D-ribosyl)anthranilate + Diphosphate <=> Anthranilate + 5-Phospho-alpha-D-ribose 1-diphosphate (R01073, EC 2.4.2.18). Catalysed by anthranilate phosphoribosyltransferase: trpD (CTJ15_08365).
3. N-(5-Phospho-D-ribosyl)anthranilate <=> 1-(2-Carboxyphenylamino)-1-deoxy-D-ribulose 5-phosphate (R03509, EC 5.3.1.24). Catalysed by phosphoribosylanthranilate isomerase: CTJ15_16980.
4. 1-(2-Carboxyphenylamino)-1-deoxy-D-ribulose 5-phosphate <=> Indoleglycerol phosphate. 1-(2-Carboxyphenylamino)-1-deoxy-D-ribulose 5-phosphate <=> Indoleglycerol phosphate + CO2 + H2O (R03508, EC 4.1.1.48). Catalysed by indole-3-glycerol phosphate synthase: CTJ15_08360.
5. Indoleglycerol phosphate <=> L-Tryptophan. L-Serine + Indoleglycerol phosphate <=> L-Tryptophan + D-Glyceraldehyde 3-phosphate + H2O (R02722, EC 4.2.1.20). Catalysed by tryptophan synthase alpha chain: CTJ15_15500; tryptophan synthase beta chain: trpB (CTJ15_15495).

Phenylalanine biosynthesis, chorismate => phenylpyruvate => phenylalanine (module M00024, partly present):
1. Chorismate <=> Prephenate (R01715, EC 5.4.99.5). Catalysed by chorismate mutase: CTJ15_12570; chorismate mutase / prephenate dehydratase: CTJ15_17275.
2. Prephenate => Phenylpyruvate. Prephenate <=> Phenylpyruvate + H2O + CO2 (R01373, EC 4.2.1.51). Catalysed by prephenate dehydratase: CTJ15_19635; chorismate mutase / prephenate dehydratase: CTJ15_17275.
3. Phenylpyruvate <=> L-Phenylalanine. L-Phenylalanine + 2-Oxoglutarate <=> Phenylpyruvate + L-Glutamate (R00694, EC 2.6.1.1, 2.6.1.9). Catalysed by aspartate aminotransferase: CTJ15_06150, CTJ15_06155; histidinol-phosphate aminotransferase: CTJ15_17280.

Tyrosine biosynthesis, chorismate => HPP => tyrosine (module M00025, partly present):
1. Chorismate <=> Prephenate. Reaction R01715 (CTJ15_12570, CTJ15_17275), as in step 1 of module M00024.
2. Prephenate <=> 3-(4-Hydroxyphenyl)pyruvate. Prephenate + NAD+ <=> 3-(4-Hydroxyphenyl)pyruvate + CO2 + NADH + H+ (R01728, EC 1.3.1.12). Catalysed by cyclohexadieny/prephenate dehydrogenase: CTJ15_17285; prephenate dehydrogenase: CTJ15_09395.
3. 3-(4-Hydroxyphenyl)pyruvate <=> L-Tyrosine. L-Tyrosine + 2-Oxoglutarate <=> 3-(4-Hydroxyphenyl)pyruvate + L-Glutamate (R00734, EC 2.6.1.1, 2.6.1.9). Catalysed by aspartate aminotransferase: CTJ15_06150, CTJ15_06155; histidinol-phosphate aminotransferase: CTJ15_17280.

Further reactions:
  L-Arogenate => L-Tyrosine. L-Arogenate + NAD+ <=> L-Tyrosine + CO2 + NADH + H+ (R00732, EC 1.3.1.43). Catalysed by cyclohexadieny/prephenate dehydrogenase: CTJ15_17285.
  L-Arogenate => L-Phenylalanine. L-Arogenate <=> L-Phenylalanine + H2O + CO2 (R00691, EC 4.2.1.51). Catalysed by prephenate dehydratase: CTJ15_19635; chorismate mutase / prephenate dehydratase: CTJ15_17275.
  3-Dehydroshikimate => 3,4-Dihydroxybenzoate. 3-Dehydroshikimate <=> 3,4-Dihydroxybenzoate + H2O (R01627, EC 4.2.1.118). Catalysed by 3-dehydroshikimate dehydratase: CTJ15_17195.
  Shikimate <=> 3-Dehydroshikimate. Shikimate + NAD+ <=> 3-Dehydroshikimate + NADH + H+ (R06847, EC 1.1.1.24). Catalysed by quinate/shikimate dehydrogenase (NAD+): CTJ15_17230.
  Indoleglycerol phosphate <=> Indole. Indoleglycerol phosphate <=> Indole + D-Glyceraldehyde 3-phosphate (R02340, EC 4.2.1.20). Catalysed by tryptophan synthase alpha chain: CTJ15_15500; tryptophan synthase beta chain: trpB.
  Indole => L-Tryptophan. L-Serine + Indole <=> L-Tryptophan + H2O (R00674, EC 4.2.1.20). Catalysed by tryptophan synthase alpha chain: CTJ15_15500; tryptophan synthase beta chain: trpB.
  Quinate <=> 3-Dehydroquinate. Quinate + NAD+ <=> 3-Dehydroquinate + NADH + H+ (R01872, EC 1.1.1.24). Catalysed by quinate/shikimate dehydrogenase (NAD+): CTJ15_17230.

Compounds on the reference map, across all species:
Phosphoenolpyruvate; L-Tryptophan; L-Phenylalanine; L-Tyrosine; Anthranilate; 5-Phospho-alpha-D-ribose 1-diphosphate; Phenylpyruvate; 3,4-Dihydroxybenzoate; Chorismate; Prephenate; D-Erythrose 4-phosphate; Quinate; D-Fructose 1,6-bisphosphate; L-Aspartate 4-semialdehyde; Indole; Shikimate; 3-Hydroxybenzoate; L-Arogenate; 3-Dehydroquinate; D-Fructose 1-phosphate; 3-(4-Hydroxyphenyl)pyruvate; 5-O-(1-Carboxyvinyl)-3-phosphoshikimate; 1-(2-Carboxyphenylamino)-1-deoxy-D-ribulose 5-phosphate; 3-Dehydroshikimate; Shikimate 3-phosphate; Indoleglycerol phosphate; N-(5-Phospho-D-ribosyl)anthranilate; 2-Dehydro-3-deoxy-D-arabino-heptonate 7-phosphate; 6-Deoxy-5-ketofructose 1-phosphate; 2-Amino-3,7-dideoxy-D-threo-hept-6-ulosonic acid; L-Homophenylalanine; 2-Oxo-4-phenylbutyric acid; 2-Benzylmalic acid; 3-Benzylmalic acid; (4R,5R)-4,5-Dihydroxycyclohexa-1(6),2-diene-1-carboxylate

Modules complete in this genome:
  Shikimate pathway, phosphoenolpyruvate + erythrose-4P => chorismate (M00022)
  Tryptophan biosynthesis, chorismate => tryptophan (M00023)

Related pathways:
  Glycolysis / Gluconeogenesis; Pentose phosphate pathway; Ubiquinone and other terpenoid-quinone biosynthesis; Tyrosine metabolism; Phenylalanine metabolism; Benzoate degradation; Tryptophan metabolism; Carbon fixation by Calvin cycle; Folate biosynthesis; Biosynthesis of siderophore group nonribosomal peptides
